Organism: Pisum sativum
Source: MapMan bin assignment (PLAZA 5.0)

Genes assigned to this bin (7):
Psat0s251g0400, Psat1g039040, Psat2g126000, Psat4g132320, Psat6g077720, Psat6g166320, Psat6g229400

MapMan bin: Protein modification > phosphorylation > protein serine/threonine phosphatase superfamily > PPP Fe-Zn-dependent phosphatase families > PP2A-class  phosphatase complexes > scaffold component A
Identifier: 18.4.25.1.2.1
Parent bin: Protein modification > phosphorylation > protein serine/threonine phosphatase superfamily > PPP Fe-Zn-dependent phosphatase families > PP2A-class  phosphatase complexes
